Pathway: Butanoate metabolism - Bacteroides sp. CACC 737
KEGG pathway bace00650
Organism: Bacteroides sp. CACC 737 (Prokaryotes > Bacteria > Bacteroidota > Bacteroides)
The steps and any description are KEGG's general ones. This genome's genes are matched to them by orthology.
Only part of this genome's gene assignments is listed here.
Class: Metabolism > Carbohydrate metabolism

Reactions:
Pyruvate => Acetyl-CoA. Acetyl-CoA + Formate <=> CoA + Pyruvate (R00212, EC 2.3.1.54). Catalysed by formate C-acetyltransferase: pflB (H1A11_10035).
Pyruvate => (S)-2-Acetolactate. (S)-2-Acetolactate + CO2 <=> 2 Pyruvate (R00226, EC 2.2.1.6). Catalysed by acetolactate synthase I/II/III large subunit: ilvB (H1A11_11770); acetolactate synthase I/III small subunit: ilvN (H1A11_11765).
Pyruvate => Acetyl-CoA. 2 Reduced ferredoxin + Acetyl-CoA + CO2 + 2 H+ <=> 2 Oxidized ferredoxin + Pyruvate + CoA (R01196, EC 1.2.7.1). Catalysed by pyruvate-ferredoxin/flavodoxin oxidoreductase: nifJ (H1A11_01985).
Butanoyl-CoA <=> Butanoylphosphate. Butanoyl-CoA + Orthophosphate <=> CoA + Butanoylphosphate (R01174, EC 2.3.1.19). Catalysed by phosphate butyryltransferase: H1A11_14400.
Butanoic acid <=> Butanoylphosphate. ATP + Butanoic acid <=> ADP + Butanoylphosphate (R01688, EC 2.7.2.7). Catalysed by butyrate kinase: buk (H1A11_14395).
Glutaconyl-1-CoA => Crotonoyl-CoA. Glutaconyl-1-CoA <=> Crotonoyl-CoA + CO2 (R03028, EC 1.3.8.6, 7.2.4.5). Catalysed by carboxybiotin decarboxylase: H1A11_15105.
